Organism: Chitinophaga eiseniae. Proteins placed by automatic annotation (unreviewed entries).

Other members. Genes: SAMN04488128_1011696 (A0A1T4NQL9), idi (HGH91_25975, A0A847SXB8)

Pathway: dimethylallyl diphosphate biosynthesis (isoprenoid biosynthesis) in Chitinophaga eiseniae.
